Glutathione metabolism in Bradyrhizobium neotropicale

Class: Sulfur metabolism. Proteins placed by automatic annotation (unreviewed entries).

Member: gamma-glutamyltransferase (EC 2.3.2.2); glutathione gamma-glutamate hydrolase (EC 3.4.19.13). Genes: ggt (AXW67_38705, A0A176ZGC9)
  an N-terminal (5-L-glutamyl)-[peptide] + an alpha-amino acid = 5-L-glutamyl amino acid + an N-terminal L-alpha-aminoacyl-[peptide] [RHEA:23904]
  an S-substituted glutathione + H2O = an S-substituted L-cysteinylglycine + L-glutamate [RHEA:59468]
  glutathione + H2O = L-cysteinylglycine + L-glutamate [RHEA:28807]
Member: glutathione gamma-glutamate hydrolase (EC 3.4.19.13); gamma-glutamyltransferase (EC 2.3.2.2). Genes: ggt (AXW67_28320, A0A176YQL2), AXW67_27400 (A0A176YRA3)
  glutathione + H2O = L-cysteinylglycine + L-glutamate [RHEA:28807]
  an N-terminal (5-L-glutamyl)-[peptide] + an alpha-amino acid = 5-L-glutamyl amino acid + an N-terminal L-alpha-aminoacyl-[peptide] [RHEA:23904]
  an S-substituted glutathione + H2O = an S-substituted L-cysteinylglycine + L-glutamate [RHEA:59468]
Member: glutathione gamma-glutamate hydrolase (EC 3.4.19.13); gamma-glutamyltransferase (EC 2.3.2.2). Genes: AXW67_33805 (A0A176ZIY8)
  glutathione + H2O = L-cysteinylglycine + L-glutamate [RHEA:28807]
  an S-substituted glutathione + H2O = an S-substituted L-cysteinylglycine + L-glutamate [RHEA:59468]
  an N-terminal (5-L-glutamyl)-[peptide] + an alpha-amino acid = 5-L-glutamyl amino acid + an N-terminal L-alpha-aminoacyl-[peptide] [RHEA:23904]
Member: glutathione gamma-glutamate hydrolase (EC 3.4.19.13); gamma-glutamyltransferase (EC 2.3.2.2). Genes: AXW67_12120 (A0A176Z7V9)
  an S-substituted glutathione + H2O = an S-substituted L-cysteinylglycine + L-glutamate [RHEA:59468]
  glutathione + H2O = L-cysteinylglycine + L-glutamate [RHEA:28807]
  an N-terminal (5-L-glutamyl)-[peptide] + an alpha-amino acid = 5-L-glutamyl amino acid + an N-terminal L-alpha-aminoacyl-[peptide] [RHEA:23904]
